A KEGG organism pathway
Organism: Nitrospira defluvii (Prokaryotes > Bacteria > Nitrospirota > Nitrospira)
Derived from the reference map by orthology, which does not show that the pathway is active here.

Reactions
  Benzyl alcohol => Benzaldehyde. Benzyl alcohol + NAD+ <=> Benzaldehyde + NADH + H+ (R01763, EC 1.1.1.90). Catalysed by aryl-alcohol dehydrogenase: xylB (NIDE0023).
  4-Cresol => 4-Hydroxybenzaldehyde. 4-Cresol + 4 Oxidized azurin + H2O <=> 4-Hydroxybenzaldehyde + 4 Reduced azurin + 4 H+ (R02675, EC 1.17.9.1). Catalysed by 4-cresol dehydrogenase (hydroxylating) flavoprotein subunit: pchF (NIDE0022).
  3-Chloro-2-methyldienelactone => 3-Chloro-2-methylmaleylacetate. 3-Chloro-2-methyldienelactone + H2O <=> 3-Chloro-2-methylmaleylacetate (R09220, EC 3.1.1.45). Catalysed by carboxymethylenebutenolidase: NIDE2255.
  2-Chloro-5-methyl-cis-dienelactone => 2-Chloro-5-methylmaleylacetate. 2-Chloro-5-methyl-cis-dienelactone + H2O <=> 2-Chloro-5-methylmaleylacetate (R09222, EC 3.1.1.45). Catalysed by carboxymethylenebutenolidase: NIDE2255.
  2,4-Dimethylphenol => 4-Hydroxy-3-methylbenzaldehyde. 2,4-Dimethylphenol + 4 Oxidized azurin + H2O <=> 4-Hydroxy-3-methylbenzaldehyde + 4 Reduced azurin + 4 H+ (R11194, EC 1.17.9.1). Catalysed by 4-cresol dehydrogenase (hydroxylating) flavoprotein subunit: pchF.

The pathway described above: Toluene degradation - Nitrospira defluvii
KEGG pathway nde00623
Class: Metabolism > Xenobiotics biodegradation and metabolism
